PreQ0 Metabolism (SMP0467620, PW487303)

Organism: Methylibium sp. Pch-M
Category: Metabolite Pathway / Metabolic
Propagated by homology from SMP0001907

Description:
PreQ0 or 7-cyano-7-carbaguanine is biosynthesized by degrading GTP. GTP first interacts with water through a GTP cyclohydrolase resulting in the release of a formate, a hydrogen ion and a 7,8-dihydroneopterin 3'-triphosphate. The latter compound then interacts with water through a 6-carboxy-5,6,7,8-tetrahydropterin synthase resulting in a acetaldehyde, triphosphate, 2 hydrogen ion and 6-carboxy-5,6,7,8-tetrahydropterin. The latter compound then reacts spontaneously with a hydrogen ion resulting in the release of a ammonium molecule and a 7-carboxy-7-deazaguanine. This compound then interacts with ATP and ammonium through 7-cyano-7-deazaguanine synthase resulting in the release of water, phosphate, ADP, hydrogen ion and a 7-cyano-7-carbaguanine. The degradation of 7-cyano-7-deazaguanine can lead to produce a preQ1 or a queuine by reacting with 3 hydrogen ions and 2 NADPH through a 7-cyano-7-deazaguanine reductase. PreQ1 then interacts with a guanine 34 in tRNA through a tRNA-guanine transglycosylase resulting in a release of a guanine and a 7-aminomethyl-7-deazaguanosine 34 in tRNA. This nucleic acid then interacts with SAM through a S-adenosylmethionine tRNA ribosyltransferase-isomerase resulting in a release of a hydrogen ion, L-methionine, adenine and an epoxyqueuosine

Proteins:
GTP cyclohydrolase I; 6-carboxy-5,6,7,8-tetrahydropterin synthase; 7-cyano-7-deazaguanine synthase; NADPH-dependent 7-cyano-7-deazaguanine reductase; Queuine tRNA-ribosyltransferase; S-adenosylmethionine:tRNA ribosyltransferase-isomerase

Genes in the diagram:
C1M51_03065, C1M51_11805, queC, queF, tgt, queA

Compounds and other labels in the diagram:
6-Carboxy-5,6,7,8-tetrahydropterin; 7,8-dihydroneopterin 3'-triphosphate; 7-Aminomethyl-7-carbaguanine; 7-Aminomethyl-7-deazaguanosine; 7-aminomethyl-7-deazaguanosine34 in tRNA; 7-Cyano-7-carbaguanine; 7-Deaza-7-carboxyguanine; Acetaldehyde; Adenine; Adenosine diphosphate; Adenosine triphosphate; Ammonium; epoxyqueuosine; Formic acid; Guanine; Guanosine triphosphate; Hydrogen Ion; L-Methionine; NADP; NADPH; Phosphate; Queuine; S-Adenosylmethionine; Triphosphate; tRNA guanine; Water; Zinc (II) ion

Reactions among these elements:
1. Guanosine triphosphate + Water => Formic acid + Hydrogen Ion + 7,8-dihydroneopterin 3'-triphosphate; catalysed by GTP cyclohydrolase I
2. 7,8-dihydroneopterin 3'-triphosphate + Water => Acetaldehyde + Triphosphate + 2 Hydrogen Ion + 6-Carboxy-5,6,7,8-tetrahydropterin; catalysed by 6-carboxy-5,6,7,8-tetrahydropterin synthase
3. 6-Carboxy-5,6,7,8-tetrahydropterin + Hydrogen Ion => 7-Deaza-7-carboxyguanine + Ammonium
4. 7-Deaza-7-carboxyguanine + Adenosine triphosphate + Ammonium => Water + Phosphate + Adenosine diphosphate + Hydrogen Ion + 7-Cyano-7-carbaguanine; catalysed by 7-cyano-7-deazaguanine synthase
5. 7-Aminomethyl-7-carbaguanine <=> 7-Aminomethyl-7-deazaguanosine
6. 7-aminomethyl-7-deazaguanosine34 in tRNA + S-Adenosylmethionine => Hydrogen Ion + L-Methionine + Adenine + epoxyqueuosine; catalysed by S-adenosylmethionine:tRNA ribosyltransferase-isomerase